Nitrogen metabolism in Sulfurimonas hongkongensis AST 10
Subsystem of EMBL GEMs Sulfurimonas hongkongensis AST 10, a genome-scale metabolic model of Sulfurimonas hongkongensis AST 10. It holds 5 reactions and 3 genes.
The model file names no subsystems; reactions are grouped by the subsystem or pathway that their identifiers have in BiGG, VMH, KEGG or MetaCyc, so a group may be only a fragment of its pathway.

1. Agmatine deaminase, EC 3.5.3.12
   Agmatine + H2O -> H+ + Ammonium + N-Carbamoylputrescine  (cytosol)
   Genes: WP_021287533.1

2. N-carbamoylputrescine amidohydrolase
   2 H+ + 2 H2O + N-Carbamoylputrescine -> Bicarbonate + Ammonium + Putrescine  (cytosol)

3. Carboxylic acid dissociation
   CO2 + H2O <-> Carbonic acid  (cytosol)
   Genes: WP_021288135.1

4. Ferredoxin-Nitrite Reductase, EC 1.7.7.1
   8 H+ + Nitrite + 6 Reduced ferredoxin -> 2 H2O + Ammonium + 6 Oxidized ferredoxin  (cytosol)
   Genes: WP_021286590.1

5. Nitrite Reductase (Ubiquinole-8, periplasm)
   3 Ubiquinol-8 [cytosol] + 2 H+ [periplasm] + Nitrite [periplasm] -> 3 Ubiquinone-8 [cytosol] + 2 H2O [periplasm] + Ammonium [periplasm]

Genes: WP_021287533.1, WP_021288135.1, WP_021286590.1